N-acetylmuramate degradation in Pedobacter hartonius

Class: Amino-sugar metabolism. Proteins placed by automatic annotation (unreviewed entries).

Member: N-acetylmuramic acid 6-phosphate etherase (EC 4.2.1.126). Genes: murQ (SAMN05443550_10668, A0A1H4EPU4)
  N-acetyl-D-muramate 6-phosphate + H2O = N-acetyl-D-glucosamine 6-phosphate + (R)-lactate [RHEA:26410]
